Ascorbate and aldarate metabolism - Paraburkholderia pallida
KEGG pathway ppai00053
Organism: Paraburkholderia pallida (Prokaryotes > Bacteria > Betaproteobacteria > Paraburkholderia)
The steps and any description are KEGG's general ones. This genome's genes are matched to them by orthology.
Class: Metabolism > Carbohydrate metabolism

[Reactions]
- UDP-glucose => UDP-glucuronate. UDP-glucose + H2O + 2 NAD+ <=> UDP-glucuronate + 2 NADH + 2 H+ (R00286, EC 1.1.1.22). Catalysed by UDPglucose 6-dehydrogenase: E1956_17300, E1956_05605, E1956_07435.
- L-Galactose => L-Galactono-1,4-lactone. L-Galactose + NAD+ <=> L-Galactono-1,4-lactone + NADH + H+ (R07675, EC 1.1.1.122). Catalysed by D-threo-aldose 1-dehydrogenase: E1956_24135, E1956_31230.
- D-Glucuronolactone <=> D-Glucarate. D-Glucuronolactone + NAD+ + 2 H2O <=> D-Glucarate + NADH + H+ (R02957, EC 1.2.1.3). Catalysed by aldehyde dehydrogenase (NAD+): E1956_14330, E1956_16095, E1956_24285, E1956_34455, E1956_35970, E1956_40910, E1956_42920, E1956_11100, E1956_16130.
- D-Glucarate <=> 5-Dehydro-4-deoxy-D-glucarate. D-Glucarate <=> 5-Dehydro-4-deoxy-D-glucarate + H2O (R02752, EC 4.2.1.40). Catalysed by glucarate dehydratase: gudD (E1956_19570), E1956_40400.
- 5-Dehydro-4-deoxy-D-glucarate <=> 2,5-Dioxopentanoate. 5-Dehydro-4-deoxy-D-glucarate <=> 2,5-Dioxopentanoate + H2O + CO2 (R02279, EC 4.2.1.41). Catalysed by 5-dehydro-4-deoxyglucarate dehydratase: kdgD (E1956_19565).
- 2,5-Dioxopentanoate <=> 2-Oxoglutarate. 2,5-Dioxopentanoate + NADP+ + H2O <=> 2-Oxoglutarate + NADPH + H+ (R00264, EC 1.2.1.26, 1.2.1.3). Catalysed by aldehyde dehydrogenase (NAD+): E1956_14330, E1956_16095, E1956_24285, E1956_34455, E1956_35970, E1956_40910, E1956_42920, E1956_11100, E1956_16130; 2,5-dioxopentanoate dehydrogenase: E1956_19585, E1956_21565, E1956_29930, E1956_32920, E1956_36600.
- 5-Dehydro-4-deoxy-D-glucarate <=> 2-Hydroxy-3-oxopropanoate + Pyruvate. 5-Dehydro-4-deoxy-D-glucarate <=> Pyruvate + 2-Hydroxy-3-oxopropanoate (R02754, EC 4.1.2.20). Catalysed by 2-dehydro-3-deoxyglucarate aldolase: E1956_02560.
- 2-Hydroxy-3-oxopropanoate + Pyruvate <=> 2-Dehydro-3-deoxy-D-glucarate (R03277, EC 4.1.2.20). Catalysed by 2-dehydro-3-deoxyglucarate aldolase: E1956_02560.
- D-Glucarate <=> 2-Dehydro-3-deoxy-D-glucarate. D-Glucarate <=> 2-Dehydro-3-deoxy-D-glucarate + H2O (R08056, EC 4.2.1.40). Catalysed by glucarate dehydratase: gudD, E1956_40400.
- 2-Dehydro-3-deoxy-L-arabinonate <=> 2,5-Dioxopentanoate. 2-Dehydro-3-deoxy-L-arabinonate <=> 2,5-Dioxopentanoate + H2O (R02278, EC 4.2.1.43). Catalysed by 2-keto-3-deoxy-L-arabinonate dehydratase: E1956_35875.
- D-Galacturonate => D-Galactaro-1,5-lactone. D-Galacturonate + NAD+ <=> D-Galactaro-1,5-lactone + NADH + H+ (R10841, EC 1.1.1.203). Catalysed by uronate dehydrogenase: E1956_21525, E1956_40355.
- L-Arabinose <=> L-Arabinono-1,4-lactone. L-Arabinose + NAD+ <=> L-Arabinono-1,4-lactone + NADH + H+ (R01757, EC 1.1.1.376). Catalysed by L-arabinose 1-dehydrogenase: E1956_35880.
- L-Arabinono-1,4-lactone <=> L-Arabinonate. L-Arabinono-1,4-lactone + H2O <=> L-Arabinonate (R02526, EC 3.1.1.15). Catalysed by L-arabinonolactonase: E1956_00910.
- L-Arabinonate <=> 2-Dehydro-3-deoxy-L-arabinonate. L-Arabinonate <=> 2-Dehydro-3-deoxy-L-arabinonate + H2O (R02522, EC 4.2.1.25). Catalysed by L-arabonate dehydrase: E1956_35925.
- L-Arabinose <=> L-Arabinono-1,4-lactone. L-Arabinose + NADP+ <=> L-Arabinono-1,4-lactone + NADPH + H+ (R10787, EC 1.1.1.376). Catalysed by L-arabinose 1-dehydrogenase: E1956_35880.
